One subsystem of Gut microbiome atlas model msp_0753, a genome-scale metabolic model of unclassified Muribaculaceae (metagenomic species pangenome msp_0753): 17 reactions.
The model file names no subsystems; reactions are grouped by the subsystem or pathway that their identifiers have in BiGG, VMH, KEGG or MetaCyc, so a group may be only a fragment of its pathway.

1. beta-D-Glucoside glucohydrolase, EC 3.2.1.21
   H2O + CELB → 2 beta-D-Glucose  (cytosol)

2. 1,4-beta-D-Glucan glucohydrolase, EC 3.2.1.74, 3.2.1.21
   H2O + CELB → 2 D-Glucose  (cytosol)

3. Amylomaltase (maltotriose), EC 2.4.1.25
   Maltose + Amylotriose ⇌ D-Glucose + Maltotetraose  (cytosol)

4. Amylomaltase (maltotetraose), EC 2.4.1.25
   Maltose + Maltotetraose ⇌ D-Glucose + Maltopentaose  (cytosol)

5. Amylomaltase (maltopentaose), EC 2.4.1.25
   Maltose + Maltopentaose ⇌ D-Glucose + Maltohexaose  (cytosol)

6. UDPglucuronate 4-epimerase, EC 5.1.3.6
   UDPglucuronate ⇌ UDPgalacturonate  (cytosol)

7. beta-D-Glucose 1-phosphate 1,6-phosphomutase, EC 5.4.2.6
   beta-D-Glucose 1-phosphate ⇌ beta-D-Glucose 6-phosphate  (cytosol)

8. 1,4-alpha-D-Glucan:orthophosphate alpha-D-glucosyltransferase, EC 2.4.1.1
   Phosphate + H+ + Starch ⇌ Glucose-1-phosphate + Amylose  (cytosol)

9. ATP:alpha-D-glucose-1-phosphate adenyltransferase, EC 2.7.7.27
   ATP + Glucose-1-phosphate ⇌ PPi + ADPglucose  (cytosol)

10. CTP:D-glucose-1-phosphate cytidylyltransferase, EC 2.7.7.33
   CTP + Glucose-1-phosphate ⇌ PPi + CDP-glucose  (cytosol)

11. Cyclomaltodextrin dextrin-hydrolase (decyclizing), EC 3.2.1.54
   H2O + Cyclomaltodextrin → Maltodextrin  (cytosol)

12. D-Glucoside glucohydrolase, EC 3.2.1.21
   H2O + D-Glucoside → D-Glucose + ROH  (cytosol)

13. rxn11965, EC 2.7.1.69
   H+ + TRHL + Protein N-pros-phosphohistidine → Trehalose 6-phosphate + Protein histidine  (cytosol)

14. alpha,alpha-Trehalose-6-phosphate phosphoglucohydrolase, EC 3.2.1.122, 3.2.1.93
   H2O + Trehalose 6-phosphate → D-Glucose + D-glucose-6-phosphate  (cytosol)

15. 1,4-alpha-D-Glucan maltohydrolase, EC 3.2.1.2
   Starch → 4 D-Glucose + Maltose  (cytosol)

16. alpha-D-Glucoside glucohydrolase, EC 3.2.1.20
   H2O + Maltose → 2 D-Glucose  (cytosol)

17. Protein-N(pai)-phosphohistidine:sugar N(pai)-phosphotransferase, EC 2.7.1.69
   H+ + Maltose + Protein N-pros-phosphohistidine → maltose-6-phosphate + Protein histidine  (cytosol)

Subsystem: Starch and sucrose metabolism